A KEGG organism pathway
Organism: Clavibacter seminis (Prokaryotes > Bacteria > Actinomycetota > Clavibacter)
Projected from a reference pathway through KEGG orthologs, so not all of it need apply to this organism.
Only part of this genome's gene assignments is listed here.

Reactions
- 6-(Hydroxymethyl)-7,8-dihydropterin => Dihydropteroate. 6-(Hydroxymethyl)-7,8-dihydropterin + 4-Aminobenzoate <=> Dihydropteroate + H2O (R03066, EC 2.5.1.15). Catalysed by dihydropteroate synthase: folP (KYT88_04350).
- 6-Hydroxymethyl-7,8-dihydropterin diphosphate => Dihydropteroate. 6-Hydroxymethyl-7,8-dihydropterin diphosphate + 4-Aminobenzoate <=> Diphosphate + Dihydropteroate (R03067, EC 2.5.1.15). Catalysed by dihydropteroate synthase: folP.
- GTP => 2,5-Diamino-6-(5-phospho-D-ribosylamino)pyrimidin-4(3H)-one. GTP + 4 H2O <=> Formate + 2,5-Diamino-6-(5-phospho-D-ribosylamino)pyrimidin-4(3H)-one + 2 Orthophosphate (R00425, EC 3.5.4.25). Catalysed by 3,4-dihydroxy 2-butanone 4-phosphate synthase / GTP cyclohydrolase II: ribA (KYT88_05000).
- GTP => (8S)-3',8-Cyclo-7,8-dihydroguanosine 5'-triphosphate. GTP + S-Adenosyl-L-methionine + Reduced acceptor <=> (8S)-3',8-Cyclo-7,8-dihydroguanosine 5'-triphosphate + 5'-Deoxyadenosine + L-Methionine + Acceptor (R09394, EC 4.1.99.22). Catalysed by GTP 3',8-cyclase: moaA (KYT88_12120).
- (8S)-3',8-Cyclo-7,8-dihydroguanosine 5'-triphosphate => Precursor Z. (8S)-3',8-Cyclo-7,8-dihydroguanosine 5'-triphosphate + H2O <=> Precursor Z + Diphosphate (R11372, EC 4.6.1.17). Catalysed by cyclic pyranopterin monophosphate synthase: moaC (KYT88_11955).

This pathway is Folate biosynthesis - Clavibacter seminis.
KEGG pathway csei00790
Class: Metabolism > Metabolism of cofactors and vitamins
